Sesquiterpenoid and triterpenoid biosynthesis - Brachyspira hampsonii
KEGG pathway bhp00909
Organism: Brachyspira hampsonii (Prokaryotes > Bacteria > Spirochaetota > Brachyspira)
Projected from a reference pathway through KEGG orthologs, so not all of it need apply to this organism.
Class: Metabolism > Metabolism of terpenoids and polyketides

[Reactions]
trans,trans-Farnesyl diphosphate => Presqualene diphosphate. 2 trans,trans-Farnesyl diphosphate <=> Diphosphate + Presqualene diphosphate (R00702, EC 2.5.1.21). Catalysed by farnesyl-diphosphate farnesyltransferase: BHAMNSH16_10015.
Presqualene diphosphate => Squalene. Presqualene diphosphate + NADPH + H+ <=> Diphosphate + Squalene + NADP+ (R02872, EC 2.5.1.21). Catalysed by farnesyl-diphosphate farnesyltransferase: BHAMNSH16_10015.
